MapMan bin: Protein translocation > nucleus > nucleocytoplasmic transport > cargo receptor activities > import karyopherin (IMB4)
Species: Arabidopsis thaliana
Database: MapMan bin assignment (PLAZA 5.0)
Identifier: 23.5.1.2.5
Parent bin: Protein translocation > nucleus > nucleocytoplasmic transport > cargo receptor activities

Genes assigned to this bin (1):
- AT4G27640 (ARM repeat superfamily protein)
